betaxanthin biosynthesis in Minicystis rosea
Subsystem of Minicystis-rosea (paromita98/RECONSTRUCTION-OF-GENOME-SCALE-METABOLIC-MODEL), a genome-scale metabolic model of Minicystis rosea. It holds 15 reactions and 2 genes.

1. L-Tryptophan decarboxy-lyase (rxn00484_c0), EC 4.1.1.28, 4.1.1.105
   H+ + L-Tryptophan → CO2 + Tryptamine  (cytosol)
   Genes: NZ_CP016211_1_11373422_11374807 or NZ_CP016211_1_15368394_15369776

2. L-phenylalanine carboxy-lyase (phenylethylamine-forming) (rxn00497_c0), EC 4.1.1.28, 4.1.1.26, 4.1.1.27
   H+ + L-Phenylalanine → CO2 + Phenethylamine  (cytosol)
   Genes: NZ_CP016211_1_11373422_11374807 or NZ_CP016211_1_15368394_15369776

3. L-tyrosine carboxy-lyase (tyramine-forming) (rxn00529_c0), EC 4.1.1.28, 4.1.1.25
   H+ + L-Tyrosine → CO2 + Tyramine  (cytosol)
   Genes: NZ_CP016211_1_11373422_11374807 or NZ_CP016211_1_15368394_15369776

4. S-Adenosyl-L-methionine:catechol O-methyltransferase (rxn00596_c0), EC 2.1.1.6
   S-Adenosyl-L-methionine + Catechol ⇌ H+ + S-Adenosyl-homocysteine + Guaiacol  (cytosol)

5. S-Adenosyl-L-methionine:catechol O-methyltransferase (rxn01838_c0), EC 2.1.1.6
   S-Adenosyl-L-methionine + Arterenol ⇌ H+ + S-Adenosyl-homocysteine + L-Normetanephrine  (cytosol)

6. S-Adenosyl-L-methionine:catechol O-methyltransferase (rxn02088_c0), EC 2.1.1.6
   S-Adenosyl-L-methionine + L-Adrenaline ⇌ H+ + S-Adenosyl-homocysteine + L-Metanephrine  (cytosol)

7. S-Adenosyl-L-methionine:catechol O-methyltransferase (rxn02367_c0), EC 2.1.1.6
   S-Adenosyl-L-methionine + Homoprotocatechuate ⇌ H+ + S-Adenosyl-homocysteine + Homovanillate  (cytosol)

8. S-Adenosyl-L-methionine:catechol O-methyltransferase (rxn02994_c0), EC 2.1.1.6
   S-Adenosyl-L-methionine + Dopamine ⇌ H+ + S-Adenosyl-homocysteine + 3-Methoxytyramine  (cytosol)

9. S-adenosyl-L-methionine:2-Hydroxyestrone O-methyltransferase (rxn03258_c0), EC 2.1.1.6
   S-Adenosyl-L-methionine + 2-Hydroxyestrone ⇌ H+ + S-Adenosyl-homocysteine + 2-Methoxyestrone  (cytosol)

10. rxn03260 (rxn03260_c0), EC 2.1.1.6
   S-Adenosyl-L-methionine + 2-OH-Estradiol ⇌ H+ + S-Adenosyl-homocysteine + 2-Methoxyestradiol-17beta  (cytosol)

11. S-Adenosyl-L-methionine:catechol O-methyltransferase (rxn03334_c0), EC 2.1.1.6
   S-Adenosyl-L-methionine + 3,4-Dihydroxyphenylethyleneglycol ⇌ H+ + S-Adenosyl-homocysteine + 3-Methoxy-4-hydroxyphenylethyleneglycol  (cytosol)

12. S-Adenosyl-L-methionine:catechol O-methyltransferase (rxn03339_c0), EC 2.1.1.6
   S-Adenosyl-L-methionine + Dihydroxymandelic acid ⇌ H+ + S-Adenosyl-homocysteine + Vanillylmandelic acid  (cytosol)

13. 3,4-Dihydroxy-L-phenylalanine carboxy-lyase (rxn01499_c0), EC 4.1.1.28, 4.1.1.25
   H+ + L-Dopa → CO2 + Dopamine  (cytosol)
   Genes: NZ_CP016211_1_11373422_11374807 or NZ_CP016211_1_15368394_15369776

14. 5-Hydroxy-L-tryptophan decarboxy-lyase (rxn01948_c0), EC 4.1.1.28, 4.1.1.26, 4.1.1.27
   H+ + 5-Hydroxy-L-tryptophan → CO2 + Serotonin  (cytosol)
   Genes: NZ_CP016211_1_11373422_11374807 or NZ_CP016211_1_15368394_15369776

15. 5-Hydroxykynurenamine decarboxy-lyase (rxn03360_c0), EC 4.1.1.28, 4.1.1.26, 4.1.1.27
   H+ + 5-Hydroxykynurenine → CO2 + 5-Hydroxykynurenamine  (cytosol)
   Genes: NZ_CP016211_1_11373422_11374807 or NZ_CP016211_1_15368394_15369776